CDP-diacylglycerol biosynthesis in [Brevibacterium] flavum

Class: Phospholipid metabolism. Proteins placed by automatic annotation (unreviewed entries).

Sub-pathway: CDP-diacylglycerol from sn-glycerol 3-phosphate
Step 3 of 3: phosphatidate cytidylyltransferase (EC 2.7.7.41). Genes: YH66_09455 (A0A0F6SRD3)
  a 1,2-diacyl-sn-glycero-3-phosphate + CTP + H(+) = a CDP-1,2-diacyl-sn-glycerol + diphosphate [RHEA:16229]
